Phenylalanine degradation III

Organism: Arachis hypogaea
Source: Plant Reactome R-AHY-1119267; GO: L-phenylalanine catabolic process (GO:0006559)

Inferred computationally, by protein orthology, from the curated rice pathway; names of forms and residue numbers follow that pathway's proteins.

Part of: Amino acid catabolism

Steps (the source gives no order):

Step 1. Conversion of L-Phe into phenylpyruvate utilizing 2-oxo-glutarate
Inputs: L-Phe + 2OG
Outputs: L-Glu + phenylpyruvate
Location: cytosol
Where:
  L-Phe = L-phenylalanine zwitterion
  2OG = 2-oxoglutarate(2-)
  L-Glu = L-glutamate(1-)
  phenylpyruvate = keto-phenylpyruvic acid

Step 2. Conversion of cytosolic phenylacetaldehyde into phenylethanol
Inputs: Phenylacetaldehyde + NADH
Outputs: NAD+ + 2-phenylethanol
Location: cytosol
Catalyst: Homologues of ADH, alcohol dehydrogenase (NAD+) activity (EC 1.1.1.1)
Where:
  Homologues of ADH = any of LOC112695146, arahy.Tifrunner.gnm2.ann2.Ah16g188600, LOC112741294, arahy.Tifrunner.gnm2.ann2.Ah04g316100, LOC112727170

Participating genes (5): LOC112695146, LOC112727170, LOC112741294, arahy.Tifrunner.gnm2.ann2.Ah04g316100, arahy.Tifrunner.gnm2.ann2.Ah16g188600